Chlorella Ohadii GEM (fayazsoleymani/c_ohadii_GEM): Carotenoid biosynthesis
Organism: Chlorella ohadii
5 reactions and 7 genes.

1. 15-cis-phytoene:plastoquinone oxidoreductase (R04786)
   all-trans-phytoene + Acceptor => Reduced acceptor + all-trans phytofluene  (chloroplast)
   Genes: KAI7845015.1

2. alpha-cryptoxanthin,reduced ferredoxin [iron-sulfur] cluster:oxygen 3-oxidoreductase (R07851)
   alpha-Cryptoxanthin + H+ + oxygen + 2 Reduced ferredoxin => H2O + lutein + 2 Oxidized ferredoxin  (chloroplast)
   Genes: KAI7837698.1

3. zeaxanthin,NADH:oxygen oxidoreductase (R06947)
   violaxanthin + H2O + 2 Oxidized ferredoxin => antheraxanthin + 2 H+ + oxygen + 2 Reduced ferredoxin  (chloroplast)
   Genes: KAI7846026.1

4. alpha-carotene,[reduced NADPH---hemoprotein reductase]:oxygen oxidoreductase (3-hydroxylating)_chloroplast (R07850)
   H+ + oxygen + alpha-carotene + 2 Reduced ferredoxin => alpha-Cryptoxanthin + H2O + 2 Oxidized ferredoxin  (chloroplast)
   Genes: KAI7835734.1 or KAI7840431.1 or KAI7840432.1 or KAI7840433.1

5. zeaxanthin,NADH:oxygen oxidoreductase (R06946)
   2 H+ + oxygen + zeaxanthin + 2 Reduced ferredoxin => antheraxanthin + H2O + 2 Oxidized ferredoxin  (chloroplast)
   Genes: KAI7846026.1 Closed in the default model.